Pyridoxal phosphate biosynthesis in Oceanispirochaeta crateris K2

Genome GCF_008329965.1 (Spirochaetota); 6 of 8 orthologous groups present.

- PdxB, 4-phosphoerythronate dehydrogenase (COG1052; EC 1.1.1.290): EXM22_RS05275 (WP_149485509.1, 317 aa), EXM22_RS09125 (WP_149486220.1, 318 aa), EXM22_RS09820 (WP_149486349.1, 325 aa), EXM22_RS12025 (WP_149486759.1, 301 aa), EXM22_RS15890 (WP_149487460.1, 334 aa)
  4-phospho-D-erythronate + NAD(+) = (R)-3-hydroxy-2-oxo-4-phosphooxybutanoate + NADH + H(+)
- dxs, Deoxyxylulose-5-phosphate synthase (COG1154; EC 2.2.1.7): EXM22_RS08780 (WP_149486155.1, 650 aa)
  D-glyceraldehyde 3-phosphate + pyruvate + H(+) = 1-deoxy-D-xylulose 5-phosphate + CO2
- pdxA, 4-hydroxy-L-threonine phosphate dehydrogenase PdxA (COG1995; EC 1.1.1.262): EXM22_RS11100 (WP_168203468.1, 326 aa)
  4-(phosphooxy)-L-threonine + NAD(+) = 3-amino-2-oxopropyl phosphate + CO2 + NADH
- pdxK, Pyridoxal/pyridoxine/pyridoxamine kinase (COG2240; EC 2.7.1.35): EXM22_RS07250 (WP_149485873.1, 296 aa)
  pyridoxal + ATP = pyridoxal 5'-phosphate + ADP + H(+)
- SNZ1, Pyridoxal 5'-phosphate synthase subunit PdxS (COG0214; EC 4.3.3.6): EXM22_RS16225 (WP_149487525.1, 301 aa)
  aldehydo-D-ribose 5-phosphate + D-glyceraldehyde 3-phosphate + L-glutamine = pyridoxal 5'-phosphate + L-glutamate + phosphate + 3 H2O + H(+)
- SNZ2, Pyridoxal 5'-phosphate synthase subunit PdxT (glutamine amidotransferase) (COG0311; EC 4.3.3.6): EXM22_RS16230 (WP_149487526.1, 184 aa)
  aldehydo-D-ribose 5-phosphate + D-glyceraldehyde 3-phosphate + L-glutamine = pyridoxal 5'-phosphate + L-glutamate + phosphate + 3 H2O + H(+)
Not found in this genome: pdxJ (COG0854), pdxH (COG0259)
